Organism: Xenorhabdus vietnamensis. Proteins placed by automatic annotation (unreviewed entries).

Member: tRNA (guanine(46)-N(7))-methyltransferase (EC 2.1.1.33). Genes: trmB (Xvie_00728, A0A1Y2SJ39)
  guanosine(46) in tRNA + S-adenosyl-L-methionine = N(7)-methylguanosine(46) in tRNA + S-adenosyl-L-homocysteine [RHEA:42708]

Pathway: N(7)-methylguanine-tRNA biosynthesis (trna modification) in Xenorhabdus vietnamensis.
